Organism: Aliirhizobium smilacinae. Proteins placed by automatic annotation (unreviewed entries).

Sub-pathway: 7,8-diaminononanoate from 8-amino-7-oxononanoate (SAM route)
Step 1 of 1: adenosylmethionine--8-amino-7-oxononanoate transaminase (EC 2.6.1.62). Genes: bioA (FHP24_20125, A0A5C4XDL5)
  (8S)-8-amino-7-oxononanoate + S-adenosyl-L-methionine = S-adenosyl-4-methylsulfanyl-2-oxobutanoate + (7R,8S)-7,8-diammoniononanoate [RHEA:16861]

Sub-pathway: biotin from 7,8-diaminononanoate
Step 1 of 2: dethiobiotin synthase (EC 6.3.3.3). Genes: bioD (FHP24_20120, A0A5C4XDM6)
  (7R,8S)-7,8-diammoniononanoate + CO2 + ATP = (4R,5S)-dethiobiotin + ADP + phosphate + 3 H(+) [RHEA:15805]
  (7R,8S)-8-amino-7-(carboxyamino)nonanoate + ATP = (4R,5S)-dethiobiotin + ADP + phosphate + H(+) [RHEA:63684]
Step 2 of 2: biotin synthase (EC 2.8.1.6). Genes: bioB (FHP24_20110, A0A5C4XGE5)
  (4R,5S)-dethiobiotin + (sulfur carrier)-SH + 2 reduced [2Fe-2S]-[ferredoxin] + 2 S-adenosyl-L-methionine = (sulfur carrier)-H + biotin + 2 5'-deoxyadenosine + 2 L-methionine + 2 oxidized [2Fe-2S]-[ferredoxin] [RHEA:22060]

Not placed at a step:
Member. Genes: bioZ (FHP24_20130, A0A5C4XG77)
  glutaryl-CoA + malonyl-[ACP] + H(+) = 3-oxo-6-carboxyhexanoyl-[ACP] + CO2 + CoA [RHEA:67904]
  malonyl-[ACP] + an acyl-CoA + H(+) = a 3-oxoacyl-[ACP] + CO2 + CoA [RHEA:44448]

Pathway: biotin biosynthesis (cofactor biosynthesis) in Aliirhizobium smilacinae.
